A KEGG organism pathway
Organism: Saccharothrix syringae (Prokaryotes > Bacteria > Actinomycetota > Saccharothrix)
Derived from the reference map by orthology, which does not show that the pathway is active here.

Genes:
- secD (EKG83_11145): protein translocase subunit SecD [K03072]
- secD (EKG83_06305): protein translocase subunit SecD [K12257]
- secF (EKG83_11150): protein translocase subunit SecF [K03074]
- secE (EKG83_44135): preprotein translocase subunit SecE [K03073]
- secG (EKG83_35720): preprotein translocase subunit SecG [K03075]
- secY (EKG83_43875): preprotein translocase subunit SecY [K03076]
- yajC (EKG83_11140): preprotein translocase subunit YajC [K03210]
- yidC (EKG83_06370): membrane protein insertase YidC [K03217]
- yidC (EKG83_46565): membrane protein insertase YidC [K03217]
- EKG83_09425: accessory Sec system translocase SecA2 [K03070; EC 7.4.2.8]
- secA (EKG83_42285): preprotein translocase subunit SecA [K03070; EC 7.4.2.8]
- ftsY (EKG83_39920): signal recognition particle-docking protein FtsY [K03110]
- EKG83_39845: signal recognition particle protein [K03106; EC 3.6.5.4]
- tatA (EKG83_34085): twin-arginine translocase TatA/TatE family subunit [K03116]
- tatB (EKG83_04235): Sec-independent protein translocase subunit TatB [K03117]
- tatC (EKG83_34080): twin-arginine translocase subunit TatC [K03118]

This pathway is Bacterial secretion system - Saccharothrix syringae.
KEGG pathway ssyi03070
Class: Environmental Information Processing > Membrane transport
